Pathway: O-Antigen nucleotide sugar biosynthesis - Novosphingobium aeonii I1
KEGG pathway naeo00541
Organism: Novosphingobium aeonii I1 (Prokaryotes > Bacteria > Alphaproteobacteria > Sphingomonadales)
Genes are placed on KEGG's reference pathway by orthology. The organism may not use every step.
Only part of this genome's gene assignments is listed here.
Class: Metabolism > Glycan biosynthesis and metabolism

## Reactions
* N-Acetyl-alpha-D-glucosamine 1-phosphate => UDP-N-acetyl-alpha-D-glucosamine. UTP + N-Acetyl-alpha-D-glucosamine 1-phosphate <=> Diphosphate + UDP-N-acetyl-alpha-D-glucosamine (R00416, EC 2.7.7.23). Catalysed by bifunctional UDP-N-acetylglucosamine pyrophosphorylase / glucosamine-1-phosphate N-acetyltransferase: glmU (ACLIMP_08930).
